Organism: Picea abies

Inferred computationally, by protein orthology, from the curated rice pathway; names of forms and residue numbers follow that pathway's proteins.

Steps, following the curated links (steps without a link are placed after those that make their inputs):

Reaction 1: cystathionine beta-lyase
Equation: H2O + CYSTA => L-homocysteine + NH3 + PYR
Takes place in: plastid stroma
Catalyst: aminotransferase (LOC_OS11G35040.1) [cytosol]
Where:
  CYSTA = cystathionine
  PYR = pyruvate
  aminotransferase (LOC_OS11G35040.1) = any of Homologues of aminotransferase / tyrosine transaminase, Homologues of cystathionine gamma-synthase (LOC_OS06G07960.1)
  Homologues of aminotransferase / tyrosine transaminase = any of MA_10429130g0010, MA_190495g0010
  Homologues of cystathionine gamma-synthase (LOC_OS06G07960.1) = any of MA_53114g0010, MA_10042712g0010, MA_10434997g0020
Leads to: step 2, step 3

Reaction 2: 5-methyltetrahydropteroyltriglutamate--homocysteine S-methyltransferase
Equation: LHCYS + 5-methyltetrahydropteroyltri-L-glutamate => L-Met + tetrahydropteroyltri-L-glutamate
Takes place in: cytosol
Catalyst: Homologues of 5-methyltetrahydropteroyltriglutamate--homocysteine methyltransferase (LOC_OS12G42876.1), 5-methyltetrahydropteroyltriglutamate-homocysteine S-methyltransferase activity (EC 2.1.1.14)
Where:
  LHCYS = L-homocysteine
  5-methyltetrahydropteroyltri-L-glutamate = 5-methyltetrahydropteroyltri-L-glutamic acid
  L-Met = L-methionine zwitterion
  tetrahydropteroyltri-L-glutamate = tetrahydropteroyltri-L-glutamic acid
  Homologues of 5-methyltetrahydropteroyltriglutamate--homocysteine methyltransferase (LOC_OS12G42876.1) = any of MA_10090g0010, MA_35561g0010
Leads on, in another pathway, to: Methionine adenosyltransferase

Reaction 3: S-methyl-L-methionine+L-homocysteine->L-methionine
Equation: LHCYS + SMM => L-Met
Takes place in: cytosol
Catalyst: homocysteine S-methyltransferase, S-adenosylmethionine-homocysteine S-methyltransferase activity (EC 2.1.1.10)
Where:
  SMM = S-methyl-L-methionine zwitterion
  homocysteine S-methyltransferase = any of MA_7286g0010, MA_10430820g0010

Reaction 4: homoserine kinase
Equation: homoserine + ATP => O-phospho-L-homoserine + ADP
Takes place in: plastid stroma
Catalyst: MA_10435056g0020 [cytosol], homoserine kinase activity (EC 2.7.1.39)
Where:
  homoserine = L-homoserine
Follows, from another pathway: homoserine dehydrogenase
Leads on, in another pathway, to: threonine synthase

Reaction 5: homocysteine S-methyltransferase
Equation: LHCYS + AdoMet => AdoHcy + L-Met
Takes place in: cytosol
Catalyst: homocysteine S-methyltransferase
Where:
  AdoMet = S-adenosyl-L-methionine zwitterion
  AdoHcy = S-adenosyl-L-homocysteine zwitterion

Genes (10): MA_10042712g0010, MA_10090g0010, MA_10429130g0010, MA_10430820g0010, MA_10434997g0020, MA_10435056g0020, MA_190495g0010, MA_35561g0010, MA_53114g0010, MA_7286g0010

Pathway: Methionine biosynthesis II
Plant Reactome R-PAB-1119400; GO: L-methionine biosynthetic process (GO:0071265)

Parent pathway: Amino acid biosynthesis